Pathway: Base excision repair - Oryx dammah (scimitar-horned oryx)
KEGG pathway oda03410
Organism: Oryx dammah (scimitar-horned oryx) (Eukaryotes > Animals > Mammals > Artiodactyla)
The steps and any description are KEGG's general ones. This genome's genes are matched to them by orthology.
Class: Genetic Information Processing > Replication and repair

[Genes]
  POLE (120871535): DNA polymerase epsilon subunit 1 [K02324; EC 2.7.7.7]
  POLE2 (120853129): DNA polymerase epsilon subunit 2 [K02325; EC 2.7.7.7]
  POLE3 (120863462): DNA polymerase epsilon subunit 3 [K02326; EC 2.7.7.7]
  POLD1 (120871943): DNA polymerase delta subunit 1 [K02327; EC 2.7.7.7]
  POLD2 (120877504): DNA polymerase delta subunit 2 [K02328]
  POLB (120865851): DNA polymerase beta [K02330; EC 2.7.7.7, 4.2.99.-]
  POLG (120875639): DNA polymerase gamma 1 [K02332; EC 2.7.7.7]
  POLG2 (120866927): DNA polymerase gamma 2 [K02333]
  POLD3 (120876765): DNA polymerase delta subunit 3 [K03504]
  POLD4 (120874769): DNA polymerase delta subunit 4 [K03505]
  POLE4 (120851229): DNA polymerase epsilon subunit 4 [K03506; EC 2.7.7.7]
  POLL (120873544): DNA polymerase lambda [K03512; EC 2.7.7.7, 4.2.99.-]
  MUTYH (120856223): A/G-specific adenine glycosylase [K03575; EC 3.2.2.31]
  UNG (120871186): uracil-DNA glycosylase [K03648; EC 3.2.2.27]
  MPG (120854800): DNA-3-methyladenine glycosylase [K03652; EC 3.2.2.21]
  OGG1 (120867745): N-glycosylase/DNA lyase [K03660; EC 3.2.2.-, 4.2.99.18]
  FEN1 (120874544): flap endonuclease 1 [K04799; EC 3.1.-.-]
  PCNA (120868931): proliferating cell nuclear antigen [K04802]
  PARG (120865503): poly(ADP-ribose) glycohydrolase [K07759; EC 3.2.1.143]
  PNKP (120872107): bifunctional polynucleotide phosphatase/kinase [K08073; EC 3.1.3.32, 2.7.1.78]
  NEIL1 (120875465): endonuclease VIII-like 1 [K10567; EC 3.2.2.-, 4.2.99.18]
  NEIL2 (120857422): endonuclease VIII-like 2 [K10568; EC 3.2.2.-, 4.2.99.18]
  120860536: endonuclease VIII-like 3 [K10569; EC 3.2.2.-, 4.2.99.18]
  NEIL3 (120865841): endonuclease VIII-like 3 [K10569; EC 3.2.2.-, 4.2.99.18]
  LIG1 (120872208): DNA ligase 1 [K10747; EC 6.5.1.1, 6.5.1.6, 6.5.1.7]
  RFC1 (120862042): replication factor C subunit 1 [K10754]
  RFC4 (120872453): replication factor C subunit 2/4 [K10755]
  RFC2 (120878234): replication factor C subunit 2/4 [K10755]
  RFC5 (120871571): replication factor C subunit 3/5 [K10756]
  RFC3 (120883126): replication factor C subunit 3/5 [K10756]
  APEX1 (120853334): AP endonuclease 1 [K10771; EC 3.1.11.2]
  NTHL1 (120873379): endonuclease III [K10773; EC 3.2.2.-, 4.2.99.18]
  LIG3 (120866362): DNA ligase 3 [K10776; EC 6.5.1.1]
  PARP3 (120868337): protein mono-ADP-ribosyltransferase 3/4 [K10798; EC 2.4.2.-]
  PARP4 (120882982): protein mono-ADP-ribosyltransferase 3/4 [K10798; EC 2.4.2.-]
  SMUG1 (120858326): single-strand selective monofunctional uracil DNA glycosylase [K10800; EC 3.2.2.-]
  MBD4 (120868118): methyl-CpG-binding domain protein 4 [K10801; EC 3.2.2.-]
  120858912: high mobility group protein B1-like [K10802]
  120880402: high mobility group protein B1-like [K10802]
  HMGB1 (120883148): high mobility group protein B1 [K10802]
  XRCC1 (120873267): DNA-repair protein XRCC1 [K10803]
  XNDC1N (120876719): DNA-repair protein XRCC1 [K10803]
  TDP1 (120853540): tyrosyl-DNA phosphodiesterase 1 [K10862; EC 3.1.4.-]
  ADPRS (120856398): poly(ADP-ribose) glycohydrolase ARH3 [K11687; EC 3.2.1.143]
  TDG (120858643): thymine-DNA glycosylase [K20813; EC 3.2.2.29]
  PARP1 (120880332): poly [ADP-ribose] polymerase 1 [K24070; EC 2.4.2.30]
  PARP2 (120853329): poly [ADP-ribose] polymerase 2 [K28005; EC 2.4.2.30]
